A KEGG organism pathway
Organism: Hydrogenophaga pseudoflava (Prokaryotes > Bacteria > Betaproteobacteria > Hydrogenophaga)
Genes are placed on KEGG's reference pathway by orthology. The organism may not use every step.

## Reactions
* 4-Maleylacetoacetate <=> 4-Fumarylacetoacetate (R03181, EC 5.2.1.2). Catalysed by maleylacetoacetate isomerase: nagL (HPF_14805).
* 4-Fumarylacetoacetate => Fumarate + Acetoacetate. Acetoacetate + Fumarate <=> 4-Fumarylacetoacetate + H2O (R01364, EC 3.7.1.2). Catalysed by fumarylacetoacetase: HPF_00805; fumarylacetoacetate (FAA) hydrolase: HPF_02740.
* 3-Vinylcatechol => 2-Hydroxy-6-oxoocta-2,4,7-trienoate. 3-Vinylcatechol + Oxygen <=> 2-Hydroxy-6-oxoocta-2,4,7-trienoate (R05404, EC 1.13.11.2). Catalysed by catechol 2,3-dioxygenase: xylE (HPF_01890).
* 2-Hydroxy-6-oxoocta-2,4,7-trienoate => Acrylic acid + 2-Hydroxy-2,4-pentadienoate. 2-Hydroxy-6-oxoocta-2,4,7-trienoate + H2O <=> 2-Hydroxy-2,4-pentadienoate + Acrylic acid (R05362, EC 3.7.1.9). Catalysed by 2-hydroxymuconate-semialdehyde hydrolase: xylF1 (HPF_01875).

This pathway is Styrene degradation - Hydrogenophaga pseudoflava.
KEGG pathway hpse00643
Class: Metabolism > Xenobiotics biodegradation and metabolism
